A KEGG organism pathway
Organism: Brevibacterium sp. CS2 (Prokaryotes > Bacteria > Actinomycetota > Brevibacterium)
The steps and any description are KEGG's general ones. This genome's genes are matched to them by orthology.

[Reaction sequence 1]
Step 1: D-Fructose 6-phosphate + D-Glyceraldehyde 3-phosphate <=> D-Erythrose 4-phosphate + D-Xylulose 5-phosphate (R01067, EC 2.2.1.1). Catalysed by transketolase: FDF13_11500.
Step 2: D-Erythrose 4-phosphate + D-Fructose 6-phosphate <=> Sedoheptulose 7-phosphate + D-Glyceraldehyde 3-phosphate. Sedoheptulose 7-phosphate + D-Glyceraldehyde 3-phosphate <=> D-Erythrose 4-phosphate + D-Fructose 6-phosphate (R08575, EC 2.2.1.2). Catalysed by transaldolase: tal (FDF13_11505).
Step 3: Sedoheptulose 7-phosphate + D-Glyceraldehyde 3-phosphate <=> D-Ribose 5-phosphate + D-Xylulose 5-phosphate (R01641, EC 2.2.1.1). Catalysed by transketolase: FDF13_11500.
Step 4: D-Xylulose 5-phosphate <=> D-Ribulose 5-phosphate. D-Ribulose 5-phosphate <=> D-Xylulose 5-phosphate (R01529, EC 5.1.3.1). Catalysed by ribulose-phosphate 3-epimerase: rpe (FDF13_11740).
Step 5: D-Ribulose 5-phosphate <=> D-Ribose 5-phosphate. D-Ribose 5-phosphate <=> D-Ribulose 5-phosphate (R01056, EC 5.3.1.6). Catalysed by ribose 5-phosphate isomerase B: FDF13_09570.

[Reaction sequence 2 (genes listed for only part of it)]
Step 1: beta-D-Glucose 6-phosphate => D-Glucono-1,5-lactone 6-phosphate. Reaction R02736 or R10907. No gene is listed for this step.
Step 2: D-Glucono-1,5-lactone 6-phosphate => 6-Phospho-D-gluconate. Reaction R02035. No gene is listed for this step.
Step 3: 6-Phospho-D-gluconate => D-Ribulose 5-phosphate. Reaction R01528 or R10221. No gene is listed for this step.
Step 4: D-Ribulose 5-phosphate <=> D-Xylulose 5-phosphate. Reaction R01529 (rpe), as in step 4 of reaction sequence 1.
Step 5: From the product of step 3: D-Ribulose 5-phosphate <=> D-Ribose 5-phosphate. Reaction R01056 (FDF13_09570), as in step 5 of reaction sequence 1.
Step 6: D-Ribose 5-phosphate + D-Xylulose 5-phosphate <=> Sedoheptulose 7-phosphate + D-Glyceraldehyde 3-phosphate. Reaction R01641 (FDF13_11500), as in step 3 of reaction sequence 1.
Step 7: Sedoheptulose 7-phosphate + D-Glyceraldehyde 3-phosphate <=> D-Erythrose 4-phosphate + D-Fructose 6-phosphate. Reaction R08575 (tal), as in step 2 of reaction sequence 1.
Step 8: D-Erythrose 4-phosphate + D-Xylulose 5-phosphate <=> D-Fructose 6-phosphate + D-Glyceraldehyde 3-phosphate. Reaction R01067 (FDF13_11500), as in step 1 of reaction sequence 1.
Step 9: D-Fructose 6-phosphate <=> alpha-D-Glucose 6-phosphate. alpha-D-Glucose 6-phosphate <=> D-Fructose 6-phosphate (R13199, EC 5.3.1.9). Catalysed by glucose-6-phosphate isomerase: FDF13_11510.
Step 10: alpha-D-Glucose 6-phosphate <=> beta-D-Glucose 6-phosphate (R02739, EC 5.3.1.9). Catalysed by glucose-6-phosphate isomerase: FDF13_11510.

[Reaction sequence 3 (genes listed for only part of it)]
Step 1: D-Ribulose 5-phosphate + Formaldehyde <=> D-arabino-Hex-3-ulose 6-phosphate. Reaction R05338. No gene is listed for this step.
Step 2: D-arabino-Hex-3-ulose 6-phosphate <=> D-Fructose 6-phosphate. Reaction R05339. No gene is listed for this step.
Step 3: D-Fructose 6-phosphate => D-Fructose 1,6-bisphosphate. ATP + D-Fructose 6-phosphate <=> ADP + D-Fructose 1,6-bisphosphate (R00756, EC 2.7.1.11). Catalysed by ATP-dependent phosphofructokinase / diphosphate-dependent phosphofructokinase: FDF13_00490.
Step 4: D-Fructose 1,6-bisphosphate <=> D-Glyceraldehyde 3-phosphate. D-Fructose 1,6-bisphosphate <=> Glycerone phosphate + D-Glyceraldehyde 3-phosphate (R01068, EC 4.1.2.13). Catalysed by fructose-bisphosphate aldolase, class I: FDF13_14430; fructose-bisphosphate aldolase, class II: fbaA (FDF13_05210).

[Further reactions]
* D-Ribose 5-phosphate <=> 5-Phospho-alpha-D-ribose 1-diphosphate. ATP + D-Ribose 5-phosphate <=> AMP + 5-Phospho-alpha-D-ribose 1-diphosphate (R01049, EC 2.7.6.1). Catalysed by ribose-phosphate pyrophosphokinase: FDF13_07750.
* D-Fructose 6-phosphate <=> D-Fructose 1,6-bisphosphate. Diphosphate + D-Fructose 6-phosphate <=> Orthophosphate + D-Fructose 1,6-bisphosphate (R00764, EC 2.7.1.90). Catalysed by ATP-dependent phosphofructokinase / diphosphate-dependent phosphofructokinase: FDF13_00490.
* D-Fructose 1,6-bisphosphate => D-Fructose 6-phosphate. D-Fructose 1,6-bisphosphate + H2O <=> D-Fructose 6-phosphate + Orthophosphate (R00762, EC 3.1.3.11). Catalysed by fructose-1,6-bisphosphatase II: glpX (FDF13_08430).
* alpha-D-Glucose 6-phosphate <=> beta-D-Fructose 6-phosphate (R02740, EC 5.3.1.9). Catalysed by glucose-6-phosphate isomerase: FDF13_11510.
* alpha-D-Ribose 1-phosphate <=> D-Ribose 5-phosphate (R01057, EC 5.4.2.2). Catalysed by phosphoglucomutase: FDF13_02520.
* 2-Deoxy-D-ribose 5-phosphate <=> D-Glyceraldehyde 3-phosphate. 2-Deoxy-D-ribose 5-phosphate <=> D-Glyceraldehyde 3-phosphate + Acetaldehyde (R01066, EC 4.1.2.4). Catalysed by deoxyribose-phosphate aldolase: FDF13_07220.

[Compounds on the reference map, across all species]
Pyruvate; D-Glucose; D-Fructose 6-phosphate; D-Ribose 5-phosphate; D-Glyceraldehyde 3-phosphate; 5-Phospho-alpha-D-ribose 1-diphosphate; D-Ribose; 3-Phospho-D-glycerate; D-Glucono-1,5-lactone; D-Ribulose 5-phosphate; 2-Dehydro-3-deoxy-D-gluconate; beta-D-Glucose; D-Xylulose 5-phosphate; D-Gluconic acid; D-Glycerate; D-Erythrose 4-phosphate; 6-Phospho-D-gluconate; D-Fructose 1,6-bisphosphate; D-Glyceraldehyde; alpha-D-Ribose 1-phosphate; 2-Phospho-D-glycerate; alpha-D-Glucose 6-phosphate; 2-Deoxy-D-ribose 1-phosphate; 2-Deoxy-D-ribose 5-phosphate; D-Ribose 1,5-bisphosphate; beta-D-Glucose 6-phosphate; D-Ribulose 1,5-bisphosphate; 6-Phospho-2-dehydro-D-gluconate; D-Glucono-1,5-lactone 6-phosphate; Deoxyribose; Sedoheptulose; 2-Amino-2-deoxy-D-gluconate; 2-Dehydro-3-deoxy-6-phospho-D-gluconate; Sedoheptulose 7-phosphate; D-arabino-Hex-3-ulose 6-phosphate; 2-Keto-D-gluconic acid; D-Glucosaminate-6-phosphate

The pathway described above: Pentose phosphate pathway - Brevibacterium sp. CS2
KEGG pathway bri00030
Class: Metabolism > Carbohydrate metabolism

The pentose phosphate pathway is a process of glucose turnover that produces NADPH as reducing equivalents and pentoses as essential parts of nucleotides. There are two different phases in the pathway. One is irreversible oxidative phase in which glucose-6P is converted to ribulose-5P by oxidative decarboxylation, and NADPH is generated. The other is reversible non-oxidative phase in which phosphorylated sugars are interconverted to generate xylulose-5P, ribulose-5P, and ribose-5P. Phosphoribosyl pyrophosphate (PRPP) formed from ribose-5P is an activated compound used in the biosynthesis of histidine and purine/pyrimidine nucleotides. This pathway map also shows the Entner-Doudoroff pathway where 6-P-gluconate is dehydrated and then cleaved into pyruvate and glyceraldehyde-3P.

[Modules complete in this genome]
* PRPP biosynthesis, ribose-5P => PRPP (M00005)
* Pentose phosphate pathway, non-oxidative phase, fructose-6P => ribose-5P (M00007)

[Related pathways]
* Glycolysis / Gluconeogenesis; Pentose and glucuronate interconversions; Galactose metabolism; Purine metabolism; Pyrimidine metabolism; Histidine metabolism; Glyoxylate and dicarboxylate metabolism; Vitamin B6 metabolism
